Regulon: Lus10023633.g targets (part 2 of 2)
Species: Linum usitatissimum
Database: PlantRegMap

Targets with a motif in a conserved element, continued:
Lus10022756.g, Lus10032124.g, Lus10002858.g, Lus10011756.g, Lus10034974.g, Lus10037836.g, Lus10011361.g, Lus10024439.g, Lus10031090.g, Lus10022395.g, Lus10025526.g, Lus10038665.g, Lus10039173.g, Lus10006701.g, Lus10001251.g, Lus10040435.g, Lus10007781.g, Lus10019896.g, Lus10033993.g, Lus10019934.g, Lus10012814.g, Lus10007775.g, Lus10022814.g, Lus10031929.g, Lus10009097.g,
Lus10028796.g, Lus10021998.g, Lus10021589.g, Lus10005816.g, Lus10009697.g, Lus10000735.g, Lus10007043.g, Lus10031709.g, Lus10003536.g, Lus10008872.g, Lus10013437.g, Lus10022699.g, Lus10040684.g, Lus10009355.g, Lus10035435.g, Lus10019496.g, Lus10040919.g, Lus10001265.g, Lus10036647.g, Lus10036801.g, Lus10035472.g, Lus10042702.g, Lus10001970.g, Lus10017968.g, Lus10028409.g,
Lus10042346.g, Lus10016273.g, Lus10020095.g, Lus10009054.g, Lus10002481.g, Lus10021284.g, Lus10035331.g, Lus10026310.g, Lus10028497.g, Lus10042594.g, Lus10020418.g, Lus10023872.g, Lus10018537.g, Lus10000964.g, Lus10041049.g, Lus10006616.g, Lus10040304.g, Lus10000789.g, Lus10000375.g, Lus10038005.g, Lus10020456.g, Lus10039561.g, Lus10030829.g, Lus10042431.g, Lus10004095.g,
Lus10020944.g, Lus10012268.g, Lus10006640.g, Lus10020279.g, Lus10008504.g, Lus10029099.g, Lus10015909.g, Lus10035599.g, Lus10012426.g, Lus10013416.g, Lus10002986.g, Lus10012673.g, Lus10020158.g, Lus10011095.g, Lus10019873.g, Lus10015624.g, Lus10017776.g, Lus10012092.g, Lus10001905.g, Lus10023254.g, Lus10014199.g, Lus10007963.g, Lus10029114.g, Lus10036788.g, Lus10014288.g,
Lus10016980.g, Lus10038511.g, Lus10005316.g, Lus10033134.g, Lus10011076.g, Lus10035930.g, Lus10013918.g, Lus10017311.g, Lus10026361.g, Lus10005753.g, Lus10030482.g, Lus10013772.g, Lus10003030.g, Lus10036852.g, Lus10006321.g, Lus10007323.g, Lus10026673.g, Lus10022546.g, Lus10006394.g, Lus10012933.g, Lus10032163.g, Lus10023879.g, Lus10014821.g, Lus10028963.g, Lus10003477.g,
Lus10015570.g, Lus10015793.g, Lus10027452.g, Lus10038440.g, Lus10036116.g, Lus10014154.g, Lus10022716.g, Lus10033965.g, Lus10004791.g, Lus10021941.g, Lus10035207.g, Lus10040960.g, Lus10012051.g, Lus10031259.g, Lus10013850.g, Lus10029372.g, Lus10018926.g, Lus10006195.g, Lus10043033.g, Lus10016005.g, Lus10038930.g, Lus10030951.g, Lus10042675.g, Lus10042000.g, Lus10000462.g,
Lus10036556.g, Lus10020627.g, Lus10039161.g, Lus10019345.g, Lus10030989.g, Lus10010789.g, Lus10015783.g, Lus10012191.g, Lus10028225.g, Lus10002586.g, Lus10014999.g, Lus10022399.g, Lus10042020.g, Lus10029273.g, Lus10002675.g, Lus10034119.g, Lus10019754.g, Lus10005112.g, Lus10030130.g, Lus10024637.g, Lus10005111.g, Lus10039134.g, Lus10017792.g, Lus10009018.g, Lus10036498.g,
Lus10039404.g, Lus10005818.g, Lus10007425.g, Lus10030243.g, Lus10025397.g, Lus10007076.g, Lus10004862.g, Lus10009878.g, Lus10024655.g, Lus10025605.g, Lus10013370.g, Lus10038634.g, Lus10023466.g, Lus10001517.g, Lus10025801.g, Lus10003573.g, Lus10015807.g, Lus10004401.g, Lus10011670.g, Lus10024092.g, Lus10040900.g, Lus10030679.g, Lus10032274.g, Lus10003259.g, Lus10007492.g,
Lus10038861.g, Lus10042367.g, Lus10039009.g, Lus10019804.g, Lus10027379.g, Lus10012275.g, Lus10012018.g, Lus10011520.g, Lus10039746.g, Lus10007907.g, Lus10001763.g, Lus10021839.g, Lus10016790.g, Lus10014155.g, Lus10036840.g, Lus10011576.g, Lus10026125.g, Lus10026097.g, Lus10010990.g, Lus10019323.g, Lus10035659.g, Lus10008305.g, Lus10025667.g, Lus10024362.g, Lus10033919.g,
Lus10013352.g, Lus10011851.g, Lus10007085.g, Lus10015125.g, Lus10020289.g, Lus10012484.g, Lus10010108.g, Lus10023298.g, Lus10022133.g, Lus10026548.g, Lus10043170.g, Lus10031678.g, Lus10032829.g, Lus10016657.g, Lus10011691.g, Lus10034257.g, Lus10033122.g, Lus10038869.g, Lus10031734.g, Lus10042110.g, Lus10043040.g, Lus10005668.g, Lus10034748.g, Lus10042722.g, Lus10029420.g,
Lus10035387.g, Lus10009451.g, Lus10038028.g, Lus10019763.g, Lus10009416.g, Lus10033647.g, Lus10022610.g, Lus10036562.g, Lus10040007.g, Lus10041464.g, Lus10042481.g, Lus10035056.g, Lus10010594.g, Lus10003623.g, Lus10030915.g, Lus10022849.g, Lus10023886.g, Lus10036675.g, Lus10003338.g, Lus10026595.g, Lus10001838.g, Lus10034830.g, Lus10032391.g, Lus10030433.g, Lus10035848.g,
Lus10008121.g, Lus10018905.g, Lus10019874.g, Lus10011532.g, Lus10039386.g, Lus10041823.g, Lus10035440.g, Lus10029507.g, Lus10027270.g, Lus10020839.g, Lus10003905.g, Lus10032206.g, Lus10035711.g, Lus10023228.g, Lus10004021.g, Lus10028078.g, Lus10013932.g, Lus10023837.g, Lus10026699.g, Lus10028599.g, Lus10025358.g, Lus10024209.g, Lus10009659.g, Lus10018145.g, Lus10013287.g,
Lus10028523.g, Lus10022788.g, Lus10018805.g, Lus10035338.g, Lus10002298.g, Lus10031462.g, Lus10025237.g, Lus10010361.g, Lus10021746.g, Lus10020597.g, Lus10022434.g, Lus10025778.g, Lus10029613.g, Lus10033020.g, Lus10033594.g, Lus10038096.g, Lus10036948.g, Lus10034347.g, Lus10040147.g, Lus10001333.g, Lus10013347.g, Lus10002281.g, Lus10019398.g, Lus10005456.g, Lus10024344.g,
Lus10007613.g, Lus10028469.g, Lus10028445.g, Lus10020931.g, Lus10008278.g, Lus10021622.g, Lus10020321.g, Lus10043176.g, Lus10042066.g, Lus10032397.g, Lus10011065.g, Lus10021783.g, Lus10019321.g, Lus10013847.g, Lus10000822.g, Lus10034077.g, Lus10041946.g, Lus10027264.g, Lus10029574.g, Lus10038379.g, Lus10023703.g, Lus10028056.g, Lus10020783.g, Lus10013152.g, Lus10033478.g,
Lus10035411.g, Lus10017892.g, Lus10018678.g, Lus10042265.g, Lus10019405.g, Lus10021707.g, Lus10031124.g, Lus10001382.g, Lus10003254.g, Lus10020474.g, Lus10015004.g, Lus10031518.g, Lus10008886.g, Lus10003811.g, Lus10015164.g, Lus10013717.g, Lus10017252.g, Lus10003399.g, Lus10032095.g, Lus10018513.g, Lus10010302.g, Lus10005628.g, Lus10041384.g, Lus10032796.g, Lus10005700.g,
Lus10015281.g, Lus10028503.g, Lus10035205.g, Lus10024323.g, Lus10012653.g, Lus10023015.g, Lus10007976.g, Lus10031409.g, Lus10041756.g, Lus10021996.g, Lus10021146.g, Lus10006785.g, Lus10019506.g, Lus10015192.g, Lus10017520.g, Lus10022001.g, Lus10014978.g, Lus10008505.g, Lus10015228.g, Lus10019274.g, Lus10018190.g, Lus10015393.g, Lus10041079.g, Lus10025059.g, Lus10042030.g,
Lus10005296.g, Lus10022560.g, Lus10036132.g, Lus10008363.g, Lus10023182.g, Lus10003657.g, Lus10016462.g, Lus10022681.g, Lus10010740.g, Lus10010651.g, Lus10037468.g, Lus10034201.g, Lus10033024.g, Lus10018649.g, Lus10002753.g, Lus10007716.g, Lus10020516.g, Lus10021231.g, Lus10006487.g, Lus10003037.g, Lus10015999.g, Lus10026302.g, Lus10018247.g, Lus10022356.g, Lus10041371.g,
Lus10020505.g, Lus10024634.g, Lus10022461.g, Lus10022821.g, Lus10042535.g, Lus10024264.g, Lus10003983.g, Lus10033531.g, Lus10033141.g, Lus10009453.g, Lus10004806.g, Lus10037932.g, Lus10006093.g, Lus10020480.g, Lus10001563.g, Lus10020471.g, Lus10021903.g, Lus10033991.g, Lus10035353.g, Lus10025816.g, Lus10026980.g, Lus10027143.g, Lus10040775.g, Lus10027351.g, Lus10024862.g,
Lus10030615.g, Lus10004962.g, Lus10009852.g, Lus10042004.g, Lus10019492.g, Lus10026199.g, Lus10027621.g, Lus10011476.g, Lus10030301.g, Lus10021969.g, Lus10030088.g, Lus10012797.g, Lus10042663.g, Lus10039356.g, Lus10018024.g, Lus10034416.g, Lus10030029.g, Lus10024563.g, Lus10002905.g, Lus10009813.g, Lus10008417.g, Lus10006703.g, Lus10003194.g, Lus10007253.g, Lus10014212.g,
Lus10009265.g, Lus10027614.g, Lus10012517.g, Lus10026395.g, Lus10000722.g, Lus10004708.g, Lus10038913.g, Lus10037396.g, Lus10018219.g, Lus10037779.g, Lus10043441.g, Lus10033913.g, Lus10019893.g, Lus10022290.g, Lus10015532.g, Lus10031233.g, Lus10003689.g, Lus10037947.g, Lus10038286.g, Lus10040913.g, Lus10004216.g, Lus10038581.g, Lus10024491.g, Lus10018288.g, Lus10021901.g,
Lus10018423.g, Lus10031735.g, Lus10041750.g, Lus10005967.g, Lus10008988.g, Lus10011353.g, Lus10014760.g, Lus10008642.g, Lus10028349.g, Lus10005875.g, Lus10027971.g, Lus10016032.g, Lus10012158.g, Lus10031625.g, Lus10028815.g, Lus10040986.g, Lus10003087.g, Lus10031616.g, Lus10010407.g, Lus10033129.g, Lus10019822.g, Lus10036289.g, Lus10040353.g, Lus10016634.g, Lus10002982.g,
Lus10042071.g, Lus10010549.g, Lus10013493.g, Lus10002810.g, Lus10014996.g, Lus10022406.g, Lus10027993.g, Lus10014464.g, Lus10027548.g, Lus10014157.g, Lus10039930.g, Lus10023377.g, Lus10018596.g, Lus10035470.g, Lus10018248.g, Lus10019209.g, Lus10028685.g, Lus10036743.g, Lus10031232.g, Lus10013615.g, Lus10039278.g, Lus10029655.g, Lus10040786.g, Lus10038256.g, Lus10013486.g,
Lus10006928.g, Lus10039300.g, Lus10024738.g, Lus10017495.g, Lus10004743.g, Lus10037786.g, Lus10014204.g, Lus10040361.g, Lus10021010.g, Lus10020801.g, Lus10017565.g, Lus10018508.g, Lus10023077.g, Lus10007938.g, Lus10030123.g, Lus10014688.g, Lus10027527.g, Lus10008839.g, Lus10004228.g, Lus10025905.g, Lus10015522.g, Lus10006467.g, Lus10006491.g, Lus10038432.g, Lus10033593.g,
Lus10042160.g, Lus10020242.g, Lus10022374.g, Lus10012972.g, Lus10025651.g, Lus10028452.g, Lus10037489.g, Lus10037504.g, Lus10042189.g, Lus10014413.g, Lus10024661.g, Lus10005459.g, Lus10015728.g, Lus10028342.g, Lus10016140.g, Lus10019264.g, Lus10002341.g, Lus10024616.g, Lus10015698.g, Lus10037901.g, Lus10013119.g, Lus10032211.g, Lus10010693.g, Lus10015948.g, Lus10002387.g,
Lus10032291.g, Lus10016009.g, Lus10024040.g, Lus10034628.g, Lus10028081.g, Lus10006602.g, Lus10010406.g, Lus10026127.g, Lus10004938.g, Lus10024310.g, Lus10029167.g, Lus10032608.g, Lus10041832.g, Lus10031939.g, Lus10038451.g, Lus10037030.g, Lus10032155.g, Lus10034688.g, Lus10009660.g, Lus10011147.g, Lus10021196.g, Lus10035778.g, Lus10012908.g, Lus10024850.g, Lus10029582.g,
Lus10010761.g, Lus10018702.g, Lus10037115.g, Lus10008261.g, Lus10036531.g, Lus10021470.g, Lus10026409.g, Lus10021551.g, Lus10037424.g, Lus10043353.g, Lus10011037.g, Lus10036839.g, Lus10026994.g, Lus10027195.g, Lus10009778.g, Lus10030935.g, Lus10040342.g, Lus10039525.g, Lus10028791.g, Lus10001879.g, Lus10030706.g, Lus10005364.g, Lus10029220.g, Lus10016419.g, Lus10012276.g,
Lus10026247.g, Lus10027803.g, Lus10005146.g, Lus10036206.g, Lus10041556.g, Lus10022854.g, Lus10034675.g, Lus10017617.g, Lus10023244.g, Lus10017163.g, Lus10026219.g, Lus10043129.g, Lus10038165.g, Lus10002465.g, Lus10015944.g, Lus10019444.g, Lus10021090.g, Lus10002996.g, Lus10033558.g, Lus10006643.g, Lus10013657.g, Lus10018695.g, Lus10023515.g, Lus10042268.g, Lus10014892.g,
Lus10002598.g, Lus10013968.g, Lus10034396.g, Lus10034065.g, Lus10031087.g, Lus10037217.g, Lus10004403.g, Lus10040058.g, Lus10024799.g, Lus10011233.g, Lus10019816.g, Lus10037636.g, Lus10035990.g, Lus10003372.g, Lus10034555.g, Lus10011745.g, Lus10033729.g, Lus10013331.g, Lus10031885.g, Lus10014718.g, Lus10024682.g, Lus10012534.g, Lus10029791.g, Lus10009301.g, Lus10011882.g,
Lus10034405.g, Lus10041924.g, Lus10003152.g, Lus10026923.g, Lus10036826.g, Lus10002534.g, Lus10024038.g, Lus10034397.g, Lus10029990.g, Lus10001271.g, Lus10005228.g, Lus10005342.g, Lus10030346.g, Lus10033048.g, Lus10014563.g, Lus10005104.g, Lus10009951.g, Lus10034551.g, Lus10003483.g, Lus10002812.g, Lus10019794.g, Lus10027633.g, Lus10008723.g, Lus10030377.g, Lus10009022.g,
Lus10010816.g, Lus10011154.g, Lus10041804.g, Lus10026404.g, Lus10016266.g, Lus10008803.g, Lus10020679.g, Lus10014880.g, Lus10042800.g, Lus10010248.g, Lus10006007.g, Lus10026721.g, Lus10009759.g, Lus10041612.g, Lus10005210.g, Lus10017559.g, Lus10026036.g, Lus10036367.g, Lus10028136.g, Lus10028746.g, Lus10014704.g, Lus10001101.g, Lus10000670.g, Lus10009133.g, Lus10032122.g,
Lus10021652.g, Lus10028985.g, Lus10021295.g, Lus10019745.g, Lus10040448.g, Lus10005715.g, Lus10041377.g, Lus10043342.g, Lus10004122.g, Lus10018393.g, Lus10013293.g, Lus10040942.g, Lus10037184.g, Lus10042592.g, Lus10021892.g, Lus10040030.g, Lus10032203.g, Lus10001008.g, Lus10041511.g, Lus10011836.g, Lus10028374.g, Lus10032954.g, Lus10023316.g, Lus10032201.g, Lus10042327.g,
Lus10005145.g, Lus10041863.g, Lus10000723.g, Lus10017223.g, Lus10029975.g, Lus10043047.g, Lus10012481.g, Lus10030620.g, Lus10026275.g, Lus10035813.g, Lus10030835.g, Lus10005124.g, Lus10039537.g, Lus10030268.g, Lus10011061.g, Lus10040081.g, Lus10039722.g, Lus10019413.g, Lus10014427.g, Lus10022769.g, Lus10025454.g, Lus10041347.g, Lus10002546.g, Lus10010888.g, Lus10003292.g,
Lus10027972.g, Lus10021127.g, Lus10029887.g, Lus10015919.g, Lus10025046.g, Lus10039813.g, Lus10030275.g, Lus10034276.g, Lus10036401.g, Lus10005492.g, Lus10035065.g, Lus10024508.g, Lus10030449.g, Lus10031537.g, Lus10005892.g, Lus10039568.g, Lus10010863.g, Lus10038255.g, Lus10020553.g, Lus10002752.g, Lus10007305.g, Lus10031366.g, Lus10000298.g, Lus10040853.g, Lus10043447.g,
Lus10007319.g, Lus10030034.g, Lus10024322.g, Lus10027541.g, Lus10020120.g, Lus10026640.g, Lus10019242.g, Lus10009801.g, Lus10036916.g, Lus10028854.g, Lus10025203.g, Lus10008566.g, Lus10004537.g, Lus10007021.g, Lus10038882.g, Lus10020754.g, Lus10009411.g, Lus10006466.g, Lus10012299.g, Lus10026776.g, Lus10035332.g, Lus10021928.g, Lus10018770.g, Lus10032657.g, Lus10040970.g,
Lus10011947.g, Lus10015641.g, Lus10014909.g, Lus10039796.g, Lus10041216.g, Lus10026088.g, Lus10028699.g, Lus10017385.g, Lus10023562.g, Lus10018110.g, Lus10038355.g, Lus10019351.g, Lus10007495.g, Lus10023612.g, Lus10036347.g, Lus10025509.g, Lus10036594.g, Lus10023397.g, Lus10014042.g, Lus10034633.g, Lus10037141.g, Lus10021427.g, Lus10005429.g, Lus10011195.g, Lus10008847.g,
Lus10041635.g, Lus10037096.g, Lus10033296.g, Lus10041086.g, Lus10012950.g, Lus10020930.g, Lus10042243.g, Lus10020943.g, Lus10025436.g, Lus10037710.g, Lus10025017.g, Lus10039471.g, Lus10008610.g, Lus10001818.g, Lus10018709.g, Lus10027226.g, Lus10011098.g, Lus10014852.g, Lus10017322.g, Lus10043365.g, Lus10040439.g, Lus10038758.g, Lus10003862.g, Lus10031346.g, Lus10014433.g,
Lus10019666.g, Lus10016982.g, Lus10005900.g, Lus10038087.g, Lus10003743.g, Lus10004729.g, Lus10028967.g, Lus10029373.g, Lus10000939.g, Lus10026608.g, Lus10029591.g, Lus10040458.g, Lus10036121.g, Lus10016915.g, Lus10031086.g, Lus10032728.g, Lus10030665.g, Lus10029001.g, Lus10020397.g, Lus10021045.g, Lus10005384.g, Lus10019746.g, Lus10029252.g, Lus10009021.g, Lus10000560.g,
Lus10018685.g, Lus10028318.g, Lus10002876.g, Lus10016736.g, Lus10014647.g, Lus10027282.g, Lus10036569.g, Lus10023937.g, Lus10038911.g, Lus10020847.g, Lus10014118.g, Lus10043006.g, Lus10031540.g, Lus10010282.g, Lus10013387.g, Lus10002851.g, Lus10001909.g, Lus10022780.g, Lus10033215.g, Lus10021377.g, Lus10006192.g, Lus10016927.g, Lus10038936.g, Lus10031876.g, Lus10028582.g,
Lus10001061.g, Lus10008821.g, Lus10019920.g, Lus10032234.g, Lus10024530.g, Lus10026321.g, Lus10038945.g, Lus10031864.g, Lus10032343.g, Lus10007477.g, Lus10011406.g, Lus10040524.g, Lus10002878.g, Lus10040909.g, Lus10006403.g, Lus10026853.g, Lus10007220.g, Lus10038059.g, Lus10007189.g, Lus10012009.g, Lus10036557.g, Lus10005881.g, Lus10037303.g, Lus10015800.g, Lus10028592.g,
Lus10038350.g, Lus10002997.g, Lus10000655.g, Lus10009845.g, Lus10013012.g, Lus10026325.g, Lus10002083.g, Lus10031883.g, Lus10029637.g, Lus10042780.g, Lus10015959.g, Lus10042157.g, Lus10002385.g, Lus10007777.g, Lus10038890.g, Lus10024157.g, Lus10016858.g, Lus10027724.g, Lus10014198.g, Lus10018754.g, Lus10006270.g, Lus10017635.g, Lus10039222.g, Lus10036649.g, Lus10035359.g,
Lus10006333.g, Lus10019208.g, Lus10004790.g, Lus10031502.g, Lus10024609.g, Lus10024124.g, Lus10008478.g, Lus10040096.g, Lus10037448.g, Lus10011621.g, Lus10028207.g, Lus10018094.g, Lus10030403.g, Lus10024516.g, Lus10000859.g, Lus10027454.g, Lus10007965.g, Lus10025684.g, Lus10027318.g, Lus10042873.g, Lus10038512.g, Lus10035982.g, Lus10002854.g, Lus10007244.g, Lus10039074.g,
Lus10000312.g, Lus10038206.g, Lus10000563.g, Lus10038217.g, Lus10001589.g, Lus10004489.g, Lus10041279.g, Lus10042536.g, Lus10019914.g, Lus10014571.g, Lus10032594.g, Lus10028333.g, Lus10032906.g, Lus10011160.g, Lus10017615.g, Lus10026567.g, Lus10042498.g, Lus10027430.g, Lus10000299.g, Lus10014213.g, Lus10008585.g, Lus10038424.g, Lus10023696.g, Lus10042575.g, Lus10038970.g,
Lus10017239.g, Lus10005365.g, Lus10018941.g, Lus10007125.g, Lus10035484.g, Lus10042559.g, Lus10028206.g, Lus10024768.g, Lus10007292.g, Lus10023102.g, Lus10004978.g, Lus10013460.g, Lus10025401.g, Lus10027730.g, Lus10021631.g, Lus10014223.g, Lus10043269.g, Lus10014761.g, Lus10018801.g, Lus10035328.g, Lus10015315.g, Lus10043376.g, Lus10031771.g, Lus10003958.g, Lus10027309.g,
Lus10003497.g, Lus10023147.g, Lus10009895.g, Lus10006224.g, Lus10018830.g, Lus10021628.g, Lus10009580.g, Lus10031796.g, Lus10027872.g, Lus10010521.g, Lus10040910.g, Lus10010238.g, Lus10035165.g, Lus10020363.g, Lus10016863.g, Lus10016780.g, Lus10007280.g, Lus10016920.g, Lus10036968.g, Lus10014998.g, Lus10027962.g, Lus10014832.g, Lus10029675.g, Lus10028518.g, Lus10008407.g,
Lus10028232.g, Lus10029709.g, Lus10037778.g, Lus10025502.g, Lus10029011.g, Lus10006564.g, Lus10032170.g, Lus10039812.g, Lus10040484.g, Lus10006233.g, Lus10041451.g, Lus10027952.g, Lus10039618.g, Lus10033860.g, Lus10019311.g, Lus10011647.g, Lus10008660.g, Lus10021119.g, Lus10024942.g, Lus10002829.g, Lus10013468.g, Lus10030247.g, Lus10020864.g, Lus10006738.g, Lus10024643.g,
Lus10006572.g, Lus10005767.g, Lus10015936.g, Lus10000518.g, Lus10022565.g, Lus10020053.g, Lus10028451.g, Lus10004454.g, Lus10029071.g, Lus10028787.g, Lus10029748.g, Lus10040870.g, Lus10033446.g, Lus10042683.g, Lus10036753.g, Lus10027609.g, Lus10008893.g, Lus10037544.g, Lus10030809.g, Lus10024625.g, Lus10014638.g, Lus10008007.g, Lus10010362.g, Lus10004266.g, Lus10021623.g,
Lus10040141.g, Lus10010447.g, Lus10040049.g, Lus10007764.g, Lus10039791.g, Lus10009834.g, Lus10041912.g, Lus10033010.g, Lus10007581.g, Lus10014981.g, Lus10012609.g, Lus10019533.g, Lus10006042.g, Lus10028254.g, Lus10022718.g, Lus10031219.g, Lus10037308.g, Lus10012007.g, Lus10014510.g, Lus10030819.g, Lus10030694.g, Lus10041039.g, Lus10035386.g, Lus10000844.g, Lus10022763.g,
Lus10012970.g, Lus10025614.g, Lus10022120.g, Lus10000798.g, Lus10000730.g, Lus10035521.g, Lus10017779.g, Lus10032288.g, Lus10003938.g, Lus10038785.g, Lus10034695.g, Lus10009859.g, Lus10033749.g, Lus10008629.g, Lus10027158.g, Lus10043151.g, Lus10033058.g, Lus10012272.g, Lus10014096.g, Lus10003934.g, Lus10012348.g, Lus10001831.g, Lus10018064.g, Lus10037134.g, Lus10015080.g,
Lus10037297.g, Lus10028583.g, Lus10024230.g, Lus10041267.g, Lus10029930.g, Lus10006162.g, Lus10037069.g, Lus10029925.g, Lus10011138.g, Lus10026565.g, Lus10015575.g, Lus10019923.g, Lus10026908.g, Lus10036426.g, Lus10041780.g, Lus10029944.g, Lus10027311.g, Lus10027669.g, Lus10013834.g, Lus10024556.g, Lus10005847.g, Lus10010497.g, Lus10032128.g, Lus10024973.g, Lus10040011.g,
Lus10021495.g, Lus10032598.g, Lus10042806.g, Lus10037450.g, Lus10021861.g, Lus10004889.g, Lus10016627.g, Lus10039524.g, Lus10001264.g, Lus10035844.g, Lus10012123.g, Lus10018759.g, Lus10005389.g, Lus10022867.g, Lus10010891.g, Lus10035337.g, Lus10016988.g, Lus10011577.g, Lus10015568.g, Lus10003186.g, Lus10029996.g, Lus10008638.g, Lus10008846.g, Lus10030804.g, Lus10027879.g,
Lus10027766.g, Lus10015101.g, Lus10013940.g, Lus10005704.g, Lus10009399.g, Lus10037403.g, Lus10018633.g, Lus10017946.g, Lus10008683.g, Lus10012678.g, Lus10015058.g, Lus10038812.g, Lus10036686.g, Lus10010598.g, Lus10035247.g, Lus10001642.g, Lus10009270.g, Lus10004247.g, Lus10003034.g, Lus10032741.g, Lus10036652.g, Lus10036190.g, Lus10030614.g, Lus10014046.g, Lus10014421.g,
Lus10011504.g, Lus10016645.g, Lus10015993.g, Lus10018217.g, Lus10030423.g, Lus10038235.g, Lus10042180.g, Lus10013762.g, Lus10003715.g, Lus10005938.g, Lus10030526.g, Lus10036611.g, Lus10013048.g, Lus10005192.g, Lus10001312.g, Lus10006395.g, Lus10034334.g, Lus10040637.g, Lus10016969.g, Lus10029340.g, Lus10024912.g, Lus10019493.g, Lus10024561.g, Lus10004950.g, Lus10038942.g,
Lus10007921.g, Lus10021396.g, Lus10019651.g, Lus10040123.g, Lus10008842.g, Lus10039245.g, Lus10018542.g, Lus10040670.g, Lus10026002.g, Lus10027255.g, Lus10034137.g, Lus10043219.g, Lus10030098.g, Lus10011635.g, Lus10027221.g, Lus10031004.g, Lus10012101.g, Lus10018007.g, Lus10017015.g, Lus10027744.g, Lus10011016.g, Lus10015425.g, Lus10039870.g, Lus10018894.g, Lus10033432.g,
Lus10026672.g, Lus10022547.g, Lus10022911.g, Lus10025952.g, Lus10016217.g, Lus10004575.g, Lus10015505.g, Lus10006618.g, Lus10012611.g, Lus10013353.g, Lus10004173.g, Lus10024883.g, Lus10007114.g, Lus10016334.g, Lus10020094.g, Lus10040757.g, Lus10026313.g, Lus10014517.g, Lus10006791.g, Lus10004543.g, Lus10006058.g, Lus10032297.g, Lus10032191.g, Lus10010481.g, Lus10036236.g,
Lus10019578.g, Lus10027429.g, Lus10020515.g, Lus10037838.g, Lus10029731.g, Lus10033156.g, Lus10024958.g, Lus10005379.g, Lus10024829.g, Lus10003680.g, Lus10025057.g, Lus10031013.g, Lus10020898.g, Lus10022826.g, Lus10006843.g, Lus10012012.g, Lus10039587.g, Lus10017681.g, Lus10022097.g, Lus10017317.g, Lus10021290.g, Lus10032199.g, Lus10029515.g, Lus10017128.g, Lus10011376.g,
Lus10000848.g, Lus10014430.g, Lus10004539.g, Lus10018769.g, Lus10006927.g, Lus10022597.g, Lus10032822.g, Lus10000555.g
